Organism: Serilophus lunatus. Proteins placed by automatic annotation (unreviewed entries).

Sub-pathway: UDP-alpha-D-xylose from UDP-alpha-D-glucuronate
Step 1 of 1: UDP-glucuronate decarboxylase (EC 4.1.1.35). Genes: Uxs1 (SERLUN_R01318, A0A7L1DCG3)
  UDP-alpha-D-glucuronate + H(+) = UDP-alpha-D-xylose + CO2 [RHEA:23916]

Pathway: UDP-alpha-D-xylose biosynthesis (nucleotide-sugar biosynthesis) in Serilophus lunatus.
